A KEGG organism pathway
Organism: Kineococcus radiotolerans (Prokaryotes > Bacteria > Actinomycetota > Kineococcus)
Projected from a reference pathway through KEGG orthologs, so not all of it need apply to this organism.

Reactions
Acetyl-CoA => Malonyl-CoA. ATP + Acetyl-CoA + HCO3- <=> ADP + Orthophosphate + Malonyl-CoA (R00742, EC 6.4.1.2). Catalysed by acetyl-CoA/propionyl-CoA/long-chain acyl-CoA carboxylase, biotin carboxylase, biotin carboxyl carrier protein: Krad_0532, Krad_3912.
Malonyl-CoA + Acyl-carrier protein => Malonyl-[acyl-carrier protein]. Malonyl-CoA + Acyl-carrier protein <=> CoA + Malonyl-[acyl-carrier protein] (R01626, EC 2.3.1.39). Catalysed by [acyl-carrier-protein] S-malonyltransferase: Krad_3343.
Very-long-chain acyl-CoA => Very-long-chain alpha-carboxyacyl-CoA. ATP + Very-long-chain acyl-CoA + HCO3- <=> ADP + Orthophosphate + Very-long-chain alpha-carboxyacyl-CoA (R13256, EC 6.4.1.-). Catalysed by acetyl-CoA/propionyl-CoA/long-chain acyl-CoA carboxylase, biotin carboxylase, biotin carboxyl carrier protein: Krad_0532, Krad_3912; propionyl-CoA/long-chain acyl-CoA carboxylase carboxyl transferase subunit: Krad_3989; acyl-CoA carboxylase epsilon subunit: Krad_3990.
Apo-[acyl-carrier protein] => Acyl-carrier protein. CoA + Apo-[acyl-carrier protein] <=> Adenosine 3',5'-bisphosphate + Acyl-carrier protein (R01625, EC 2.7.8.7). Catalysed by holo-[acyl-carrier protein] synthase: Krad_0725.

Other genes on the map
Krad_3345: phosphopantetheine-binding [K02078]

The pathway described above: Mycolic acid biosynthesis - Kineococcus radiotolerans
KEGG pathway kra00074
Class: Metabolism > Lipid metabolism
